Coenzyme metabolism > iron-sulfur cluster assembly machinery > cytosolic CIA system
Brassica oleracea, MapMan bin assignment (PLAZA 5.0)

Identifier: 7.11.3
Parent bin: Coenzyme metabolism > iron-sulfur cluster assembly machinery
Child terms with annotated genes: Coenzyme metabolism > iron-sulfur cluster assembly machinery > cytosolic CIA system > assembly phase (6); Coenzyme metabolism > iron-sulfur cluster assembly machinery > cytosolic CIA system > transfer phase (12)

Coenzyme metabolism > iron-sulfur cluster assembly machinery > cytosolic CIA system > assembly phase (6):
- BolC1t04394H
- BolC3t13511H
- BolC3t16266H
- BolC5t33015H
- BolC5t33204H
- BolC9t58693H

Coenzyme metabolism > iron-sulfur cluster assembly machinery > cytosolic CIA system > transfer phase (12):
- BolC6t38877H
- BolC8t47355H
- BolC8t51408H
- BolC6t37284H
- BolC5t34513H
- BolC2t11683H
- BolC8t50223H
- BolC3t15591H
- BolC1t05454H
- BolC6t39257H
- BolC2t08543H
- BolC1t02590H
